RNA biosynthesis > RNA polymerase II-dependent transcription > transcription termination > R-loop removal > type-1A topoisomerase (TOP3b)
Dioscorea dumetorum, MapMan bin assignment (PLAZA 5.0)

Identifier: 15.3.6.2.3
Parent bin: RNA biosynthesis > RNA polymerase II-dependent transcription > transcription termination > R-loop removal

Genes assigned to this bin (1):
- DDU879G0400
